MapMan bin: Amino acid metabolism > degradation > aromatic amino acid > tyrosine
Species: Lotus japonicus
Database: MapMan bin assignment (PLAZA 5.0)
Identifier: 4.2.8.4
Parent bin: Amino acid metabolism > degradation > aromatic amino acid
Child terms with annotated genes: Amino acid metabolism > degradation > aromatic amino acid > tyrosine > tyrosine aminotransferase (TAT) (4); Amino acid metabolism > degradation > aromatic amino acid > tyrosine > homogentisate dioxygenase (1); Amino acid metabolism > degradation > aromatic amino acid > tyrosine > maleylacetoacetate isomerase (1); Amino acid metabolism > degradation > aromatic amino acid > tyrosine > fumarylacetoacetate hydrolase (FAH) (1)

Amino acid metabolism > degradation > aromatic amino acid > tyrosine > tyrosine aminotransferase (TAT) (4):
- Lj3g0019001
- Lj3g0024569
- Lj3g0024640
- Lj3g0024753

Amino acid metabolism > degradation > aromatic amino acid > tyrosine > homogentisate dioxygenase (1):
- Lj3g0015312

Amino acid metabolism > degradation > aromatic amino acid > tyrosine > maleylacetoacetate isomerase (1):
- Lj4g0015462

Amino acid metabolism > degradation > aromatic amino acid > tyrosine > fumarylacetoacetate hydrolase (FAH) (1):
Lj6g0015557
